thymine degradation

Organism: Zea mays B73
Source: MaizeGDB_E2P2_B73 E2P2 pathway table (computationally predicted pathway/genome database)

Reactions in order:
1. thymine + NADPH + H+ => 5,6-dihydrothymine + NADP+ (EC 1.3.1.2; RXN-11209)
   no enzyme is linked to this step in the database
2. 5,6-dihydrothymine + H2O => 3-(carbamoylamino)-2-methylpropanoate + H+ (EC 3.5.2.2; RXN-11211)
   enzyme: dihydropyrimidinase, encoded by Zm00001eb150370, Zm00001eb206970, Zm00001eb253890, Zm00001eb409720
3. 3-(carbamoylamino)-2-methylpropanoate + H2O + 2 H+ => (R)-3-amino-2-methylpropanoate + ammonium + CO2 (EC 3.5.1.6; RXN-11210)
   enzyme: beta-ureidopropionase, encoded by Zm00001eb321550

Genes (5): Zm00001eb150370, Zm00001eb206970, Zm00001eb253890, Zm00001eb409720, Zm00001eb321550

Identifier: PWY-6430
Synonyms: uracil degradation (reductive)
Pathway class: Pyrimidine Nucleobase Degradation
Linked pathways: thymine -> pyrimidine deoxyribonucleosides degradation
Evidence in the reference record: computational

Summary (from the reference record of this pathway):
General Background Pyrimidines can be catabolized through three different pathways. The best characterized is the reductive pathway (this pathway and uracil degradation II (reductive)) in which pyrimidines are reduced toβ-amino acids, CO2 and ammonia. The pathway is found in mammals, plants, some fungi and microorganisms [PMID 13428755, 13416173, 16656066, 16655478, 10656811]. The oxidative pathway (see uracil degradation I (oxidative)) is only found in a few bacterial species and has not been characterized nearly as well. In it uracil is converted to urea and malonate via barbiturate [PMID 12981104, 14955523]. A third pathway has recently been discovered in E. coli and other bacteria, but has not been characterized yet [PMID 16540542]. About This Pathway Some bacterial species are known to catabolize pyrimidines via a reductive pathway leading to the production of β-amino acids. The reductive pathway has been observed in various microorganisms including Clostridium uracilicum [PMID 13416173, 13416174], Acidovorax facilis [PMID 4986615], Escherichia coli B [PMID 3553866], Pseudomonas aeruginosa [PMID 1903745], Ralstonia pickettii [PMID 7710277], Pseudomonas stutzeri, Pseudomonas putida [PMID 11759049], Burkholderia cepacia, Salmonella enterica enterica serovar Typhimurium [PMID 3926948] and Brevibacillus agri [PMID 12670488]. The reductive pathway of thymine is essentially the same in mammalian tissues [PMID 12981074, 13428755]. The product of the pathway, (R)-3-amino-2-methylpropanoate, is is a non-protein amino acid [PMID 4841987]. The stereoisomer of this compound, (S)-3-amino-2-methylpropanoate, is produced via the degradation of L-valine (see valine degradation I). While the (S) isomer is reabsorbed into the plasma, the (R) isomer is eliminated in urine [PMID 4841987, 6945923]. The pathway proceeds in three sequential enzymatic steps. The first enzyme is (NADP)-dependent dihydropyrimidine dehydrogenase (EC 1.3.1.2), which catalyzes the reversible reduction of both uracil and thymine to 5,6-dihydrouracil and 5,6-dihydrothymine, respectively. The second enzyme, dihydropyrimidinase (EC 3.5.2.2) performs reversible hydrolytic ring-opening of 5,6-dihydrouracil and 5,6-dihydrothymine to 3-ureidopropionate and 3-ureido-isobutyrate, respectively. Finally, 3-amino-isobutyrate synthase / β-alanine synthase (EC 3.5.1.6) catalyzes the irreversible hydrolysis of 3-ureidopropionate and 3-ureido-isobutyrate to β-alanine and 3-amino-isobutyrate, respectively, in a reaction that produces ammonium and carbon dioxide.
